Target: MPZL3
Organism: Homo sapiens
Evidence: text mining, prediction, high-throughput screens or automatic expansion of pathway diagrams; not curated as such by hand
Identifier: Q6UWV2
Protein name: Myelin protein zero-like protein 3

Text-mined or predicted regulation:
Transcription factors without a cited paper, each regulates transcription of MPZL3: CEBPA, FOS, FOXA1, GATA2, GATA3, STAT1, TAL1 [PAZAR, DoRothEA confidence D]; ETS1 [HOCOMOCO, JASPAR, PAZAR, DoRothEA confidence C]; SPI1 [ENCODE-distal]; ZEB1 [ENCODE-proximal]